A KEGG organism pathway
Organism: Camelina sativa (false flax) (Eukaryotes > Plants > Eudicots > Mustard family)
Projected from a reference pathway through KEGG orthologs, so not all of it need apply to this organism.

## Reactions
Apigenin => Luteolin. Apigenin + [Reduced NADPH---hemoprotein reductase] + Oxygen <=> Luteolin + [Oxidized NADPH---hemoprotein reductase] + H2O (R06537, EC 1.14.14.82). Catalysed by flavonoid 3'-monooxygenase: 104708304, 104734816, 104769003.
Luteolin => Chrysoeriol. S-Adenosyl-L-methionine + Luteolin <=> S-Adenosyl-L-homocysteine + Chrysoeriol (R03587, EC 2.1.1.42). Catalysed by caffeic acid 3-O-methyltransferase / acetylserotonin O-methyltransferase / flavone 3'-O-methyltransferase: 104703789, 104717445, 104722135, 104725937, 104729294, 104730586, 104730602, 104752845, 104761441.
Kaempferol => Quercetin. Kaempferol + [Reduced NADPH---hemoprotein reductase] + Oxygen <=> Quercetin + [Oxidized NADPH---hemoprotein reductase] + H2O (R06538, EC 1.14.14.82). Catalysed by flavonoid 3'-monooxygenase: 104708304, 104734816, 104769003.
Quercetin => Isoquercitrin. UDP-glucose + Quercetin <=> UDP + Isoquercitrin (R02158, EC 2.4.1.91). Catalysed by flavonol 3-O-glucosyltransferase: 104705997, 104769991.
Quercetin => Quercitrin. Quercetin + UDP-L-rhamnose <=> Quercitrin + UDP (R09803, EC 2.4.1.-). Catalysed by flavonol-3-O-rhamnosyltransferase: 104777083.
Kaempferol => Kaempferol 3-O-glucoside. Kaempferol + UDP-glucose <=> Kaempferol 3-O-glucoside + UDP (R06611, EC 2.4.1.91). Catalysed by flavonol 3-O-glucosyltransferase: 104705997, 104769991.
Kaempferol => Afzelin. Kaempferol + UDP-L-rhamnose <=> Afzelin + UDP (R09802, EC 2.4.1.-). Catalysed by flavonol-3-O-rhamnosyltransferase: 104777083.

This pathway is Flavone and flavonol biosynthesis - Camelina sativa (false flax).
KEGG pathway csat00944
Class: Metabolism > Biosynthesis of other secondary metabolites

Flavones and flavonols (3-hydroxyflavones) are common flavonoids in the plant kingdom. They are synthesized as part of the flavonoid modification pathways in aglycone and glucoside forms.
